# Salmonella enterica DA34821

Carbohydrate-active enzymes of this genome, by CAZy family (locus or protein name [GenBank protein]).
Taxonomy ID: 28901
Lineage: cellular organisms; Bacteria; Pseudomonadati; Pseudomonadota; Gammaproteobacteria; Enterobacterales; Enterobacteriaceae; Salmonella
Glycoside Hydrolases (GH) in 50 proteins; GlycosylTransferases (GT) in 47 proteins; Carbohydrate Esterases (CE) in 3 proteins; Carbohydrate-Binding Modules (CBM) in 12 proteins

GH1
  DLJ68_18785 [AWO10720.1]
  DLJ68_14700 [AWO09971.1]
GH3
  DLJ68_03890 [AWO08029.1]
  DLJ68_23475 [AWO11565.1]
GH4
  DLJ68_11925 [AWO09483.1]
  DLJ68_03305 [AWO07920.1]
GH8
  DLJ68_15565 [AWO12001.1]
GH13
  DLJ68_15300 [AWO10081.1]
  DLJ68_02010 (TreY) [AWO07681.1]
  DLJ68_24890 [AWO11820.1]
  DLJ68_10675 (TreC) [AWO09254.1]
GH18+CBM5
  DLJ68_09795 [AWO09099.1]
GH19
  DLJ68_24535 [AWO11753.1]
  DLJ68_00280 (fragment) [AWO07368.1]
GH19+CBM73
  DLJ68_08660 [AWO08881.1]
GH23
  DLJ68_21285 [AWO11161.1]
  DLJ68_12360 [AWO09564.1]
  DLJ68_09975 [AWO09134.1]
  DLJ68_00690 [AWO07442.1]
  DLJ68_19730 (IagB) [AWO10891.1]
  DLJ68_18440 [AWO10659.1]
GH23+CBM50+CBM50
  DLJ68_08520 [AWO08859.1]
GH24
  DLJ68_21015 [AWO11112.1]
  DLJ68_15630 (fragment) [AWO10141.1]
GH30
  DLJ68_10800 [AWO09279.1]
GH31
  DLJ68_09675 [AWO09075.1]
  DLJ68_14855 [AWO09995.1]
  DLJ68_13420 [AWO09752.1]
GH33
  DLJ68_03665 [AWO07987.1]
GH37
  DLJ68_15640 (TreF) [AWO10143.1]
  DLJ68_00705 (TreA) [AWO07445.1]
GH43
  DLJ68_09105 [AWO08968.1]
GH73
  DLJ68_04030 (FlgJ) [AWO08055.1]
  DLJ68_15310 [AWO11999.1]
GH77
  DLJ68_16090 [AWO10229.1]
GH102
  DLJ68_19140 [AWO10784.1]
GH103
  DLJ68_19970 [AWO10939.1]
GH105
  DLJ68_00050 [AWO07329.1]
GH108
  DLJ68_09805 [AWO09101.1]
GH127
  DLJ68_15225 [AWO10066.1]
GH186
  DLJ68_04205 (MdoG) [AWO11897.1]
  DLJ68_01675 (MdoD) [AWO07618.1]
GHnc
  DLJ68_14560 [AWO09944.1]
  DLJ68_11700 (fragment) [AWO09441.1]
  DLJ68_03940 [AWO08038.1]
GT1
  DLJ68_20305 [AWO10997.1]
GT2
  DLJ68_06055 [AWO08415.1]
  DLJ68_22755 [AWO11433.1]
  DLJ68_06925 [AWO08572.1]
  DLJ68_23770 (WcaE) [AWO11620.1]
  DLJ68_23890 (RfbV) [AWO11643.1]
  DLJ68_15080 [AWO10037.1]
  DLJ68_15555 (BcsA) [AWO10127.1]
  DLJ68_12430 [AWO09578.1]
  DLJ68_06075 [AWO08419.1]
  DLJ68_23750 [AWO11616.1]
  DLJ68_04200 [AWO08087.1]
  DLJ68_23900 (RfbN) [AWO11645.1]
GT4
  DLJ68_15045 [AWO10030.1]
  DLJ68_23825 (WcaL) [AWO11631.1]
  DLJ68_23795 (WcaI) [AWO11625.1]
  DLJ68_15000 [AWO10023.1]
  DLJ68_23895 [AWO11644.1]
  DLJ68_23760 (WcaC) [AWO11618.1]
  DLJ68_06070 [AWO08418.1]
  DLJ68_15020 [AWO10025.1]
GT5
  DLJ68_15980 [AWO10208.1]
GT8
  DLJ68_15025 [AWO10026.1]
  DLJ68_15030 (RfaJ) [AWO10027.1]
GT9
  DLJ68_14995 [AWO10022.1]
  DLJ68_15055 [AWO10032.1]
  DLJ68_15060 [AWO10033.1]
GT19
  DLJ68_08680 [AWO08885.1]
GT20
  DLJ68_25070 [AWO11850.1]
GT26
  DLJ68_13890 [AWO09831.1]
GT28
  DLJ68_09220 (MurG) [AWO08990.1]
GT30
  DLJ68_14990 [AWO10021.1]
GT35
  DLJ68_16085 [AWO10228.1]
  DLJ68_15985 [AWO10209.1]
GT51
  DLJ68_16195 [AWO10249.1]
  DLJ68_08895 (MrcB) [AWO08927.1]
  DLJ68_17080 [AWO10410.1]
  DLJ68_21485 [AWO11199.1]
GT56
  DLJ68_13900 [AWO09833.1]
GT73
  DLJ68_15040 [AWO10029.1]
GT83
  DLJ68_22740 [AWO11430.1]
GT119
  DLJ68_09225 [AWO08991.1]
  DLJ68_06490 [AWO08492.1]
GT120
  DLJ68_13895 [AWO09832.1]
GT121
  DLJ68_15050 [AWO10031.1]
GTnc
  DLJ68_06050 [AWO08414.1]
  DLJ68_12685 [AWO09623.1]
CE8
  DLJ68_05715 [AWO08363.1]
CE9
  DLJ68_06275 [AWO08458.1]
CE11
  DLJ68_09190 (LpxC) [AWO08984.1]
CBM34+GH13
  DLJ68_07765 [AWO08728.1]
CBM48+GH13
  DLJ68_02015 (GlgX) [AWO07682.1]
  DLJ68_02005 (TreZ) [AWO07680.1]
  DLJ68_15970 [AWO10206.1]
  DLJ68_15965 [AWO10205.1]
CBM50
  DLJ68_00165 [AWO07349.1]
  DLJ68_18865 [AWO10736.1]
  DLJ68_20190 [AWO10975.1]
  DLJ68_19485 [AWO10845.1]